Organism: Desulfofundulus thermosubterraneus DSM 16057. Proteins placed by automatic annotation (unreviewed entries).

Sub-pathway: 2-amino-4-hydroxy-6-hydroxymethyl-7,8-dihydropteridine diphosphate from 7,8-dihydroneopterin triphosphate
Step 3 of 4: dihydroneopterin aldolase (EC 4.1.2.25). Genes: SAMN02745219_01053 (A0A1M6DYI6)
  7,8-dihydroneopterin = 6-hydroxymethyl-7,8-dihydropterin + glycolaldehyde [RHEA:10540]
Step 4 of 4: 2-amino-4-hydroxy-6-hydroxymethyldihydropteridine diphosphokinase (EC 2.7.6.3). Genes: SAMN02745219_01054 (A0A1M6DYJ8)
  6-hydroxymethyl-7,8-dihydropterin + ATP = (7,8-dihydropterin-6-yl)methyl diphosphate + AMP + H(+) [RHEA:11412]

Sub-pathway: 7,8-dihydrofolate from 2-amino-4-hydroxy-6-hydroxymethyl-7,8-dihydropteridine diphosphate and 4-aminobenzoate
Step 1 of 2: dihydropteroate synthase (EC 2.5.1.15). Genes: SAMN02745219_01051 (A0A1M6DY68)
  (7,8-dihydropterin-6-yl)methyl diphosphate + 4-aminobenzoate = 7,8-dihydropteroate + diphosphate [RHEA:19949]

Pathway: tetrahydrofolate biosynthesis (cofactor biosynthesis) in Desulfofundulus thermosubterraneus DSM 16057.
